A KEGG organism pathway
Organism: Caminicella sporogenes (Prokaryotes > Bacteria > Clostridia > Caminicella)
Genes are placed on KEGG's reference pathway by orthology. The organism may not use every step.

Reaction sequence 1
1) L-Serine => O-Acetyl-L-serine. L-Serine + Acetyl-CoA <=> O-Acetyl-L-serine + CoA (R00586, EC 2.3.1.30). Catalysed by serine O-acetyltransferase: cysE (QNI18_03080).
2) O-Acetyl-L-serine + Hydrogen sulfide => L-Cysteine. O-Acetyl-L-serine + Hydrogen sulfide <=> L-Cysteine + Acetate (R00897, EC 2.5.1.47). Catalysed by cysteine synthase: cysK (QNI18_08740).

Further reactions
- 3'-Phosphoadenylyl sulfate => Adenylyl sulfate. 3'-Phosphoadenylyl sulfate + H2O <=> Adenylyl sulfate + Orthophosphate (R00508, EC 3.1.3.7). Catalysed by 3'(2'), 5'-bisphosphate nucleotidase: cysQ (QNI18_01570); bifunctional oligoribonuclease and PAP phosphatase NrnA: QNI18_10515.

Other genes on the map
- QNI18_03580: ABC transporter ATP-binding protein [K15555; EC 7.6.2.14]

This pathway is Sulfur metabolism - Caminicella sporogenes.
KEGG pathway cspo00920
Class: Metabolism > Energy metabolism

Modules complete in this genome
- Cysteine biosynthesis, serine => cysteine (M00021)
